Target: OR6V1
Organism: Homo sapiens
Evidence: text mining, prediction, high-throughput screens or automatic expansion of pathway diagrams; not curated as such by hand
Identifier: Q8N148
Protein name: Olfactory receptor 6V1

Text-mined or predicted regulation:
Transcription factors without a cited paper, each regulates transcription of OR6V1: EGR1 [PAZAR, DoRothEA confidence D]

Intercellular roles and location: cell surface, plasma membrane, receptor, transmembrane